Pathway: Folate biosynthesis - Thalassotalea psychrophila
KEGG pathway tpsy00790
Organism: Thalassotalea psychrophila (Prokaryotes > Bacteria > other Gammaproteobacteria > Thalassotalea)
Projected from a reference pathway through KEGG orthologs, so not all of it need apply to this organism.
Only part of this genome's gene assignments is listed here.
Class: Metabolism > Metabolism of cofactors and vitamins

Tetrahydrofolate biosynthesis, GTP => THF (module M00126, complete in this genome)
1) GTP => Formamidopyrimidine nucleoside triphosphate. GTP + H2O <=> Formamidopyrimidine nucleoside triphosphate (R00428, EC 3.5.4.16). Catalysed by GTP cyclohydrolase IA: folE (RGQ13_15735); GTP cyclohydrolase IB: folE2 (RGQ13_16230).
2) Formamidopyrimidine nucleoside triphosphate => 2,5-Diaminopyrimidine nucleoside triphosphate. Formamidopyrimidine nucleoside triphosphate + H2O <=> 2,5-Diaminopyrimidine nucleoside triphosphate + Formate (R05046, EC 3.5.4.16). Catalysed by GTP cyclohydrolase IA: folE; GTP cyclohydrolase IB: folE2.
3) 2,5-Diaminopyrimidine nucleoside triphosphate <=> 2,5-Diamino-6-(5'-triphosphoryl-3',4'-trihydroxy-2'-oxopentyl)-amino-4-oxopyrimidine (R05048, EC 3.5.4.16). Catalysed by GTP cyclohydrolase IA: folE; GTP cyclohydrolase IB: folE2.
4) 2,5-Diamino-6-(5'-triphosphoryl-3',4'-trihydroxy-2'-oxopentyl)-amino-4-oxopyrimidine => 7,8-Dihydroneopterin 3'-triphosphate. 7,8-Dihydroneopterin 3'-triphosphate + H2O <=> 2,5-Diamino-6-(5'-triphosphoryl-3',4'-trihydroxy-2'-oxopentyl)-amino-4-oxopyrimidine (R04639, EC 3.5.4.16). Catalysed by GTP cyclohydrolase IA: folE; GTP cyclohydrolase IB: folE2.
5) 7,8-Dihydroneopterin 3'-triphosphate => Dihydroneopterin phosphate. Reaction R04638.
6) Dihydroneopterin phosphate => 7,8-Dihydroneopterin. Reaction R04621.
* Alternative to steps 5-6: 7,8-Dihydroneopterin 3'-triphosphate => 7,8-Dihydroneopterin. 7,8-Dihydroneopterin 3'-triphosphate + 3 H2O <=> 7,8-Dihydroneopterin + 3 Orthophosphate (R04620, EC 3.1.3.1). Catalysed by alkaline phosphatase: RGQ13_10830; alkaline phosphatase D: RGQ13_02080.
7) 7,8-Dihydroneopterin => 6-(Hydroxymethyl)-7,8-dihydropterin. 7,8-Dihydroneopterin <=> Glycolaldehyde + 6-(Hydroxymethyl)-7,8-dihydropterin (R03504, EC 4.1.2.25). Catalysed by 7,8-dihydroneopterin aldolase/epimerase/oxygenase: folB (RGQ13_03760).
8) 6-(Hydroxymethyl)-7,8-dihydropterin => 6-Hydroxymethyl-7,8-dihydropterin diphosphate. ATP + 6-(Hydroxymethyl)-7,8-dihydropterin <=> AMP + 6-Hydroxymethyl-7,8-dihydropterin diphosphate (R03503, EC 2.7.6.3). Catalysed by 2-amino-4-hydroxy-6-hydroxymethyldihydropteridine diphosphokinase: folK (RGQ13_01965), folK (RGQ13_03765).
9) From the product of step 7: 6-(Hydroxymethyl)-7,8-dihydropterin => Dihydropteroate. 6-(Hydroxymethyl)-7,8-dihydropterin + 4-Aminobenzoate <=> Dihydropteroate + H2O (R03066, EC 2.5.1.15). Catalysed by dihydropteroate synthase: folP (RGQ13_12345).
10) From the product of step 8: 6-Hydroxymethyl-7,8-dihydropterin diphosphate => Dihydropteroate. 6-Hydroxymethyl-7,8-dihydropterin diphosphate + 4-Aminobenzoate <=> Diphosphate + Dihydropteroate (R03067, EC 2.5.1.15). Catalysed by dihydropteroate synthase: folP.
11) Dihydropteroate => Dihydrofolate. ATP + Dihydropteroate + L-Glutamate <=> ADP + Orthophosphate + Dihydrofolate (R02237, EC 6.3.2.12, 6.3.2.17). Catalysed by dihydrofolate synthase / folylpolyglutamate synthase: folC (RGQ13_05770).
12) Dihydrofolate <=> Tetrahydrofolate. Tetrahydrofolate + NAD+ <=> Dihydrofolate + NADH + H+ (R00936, EC 1.5.1.3). Catalysed by dihydrofolate reductase: folA (RGQ13_16100); dihydromonapterin reductase / dihydrofolate reductase: folM (RGQ13_15730). Alternatively: Tetrahydrofolate + NADP+ <=> Dihydrofolate + NADPH + H+ (R00939, EC 1.5.1.3). Catalysed by dihydrofolate reductase: folA; dihydromonapterin reductase / dihydrofolate reductase: folM.

Molybdenum cofactor biosynthesis, GTP => molybdenum cofactor (module M00880, complete in this genome)
1) GTP => (8S)-3',8-Cyclo-7,8-dihydroguanosine 5'-triphosphate. GTP + S-Adenosyl-L-methionine + Reduced acceptor <=> (8S)-3',8-Cyclo-7,8-dihydroguanosine 5'-triphosphate + 5'-Deoxyadenosine + L-Methionine + Acceptor (R09394, EC 4.1.99.22). Catalysed by GTP 3',8-cyclase: moaA (RGQ13_15510).
2) (8S)-3',8-Cyclo-7,8-dihydroguanosine 5'-triphosphate => Precursor Z. (8S)-3',8-Cyclo-7,8-dihydroguanosine 5'-triphosphate + H2O <=> Precursor Z + Diphosphate (R11372, EC 4.6.1.17). Catalysed by cyclic pyranopterin monophosphate synthase: moaC (RGQ13_15525).
3) Precursor Z => Molybdopterin. Precursor Z + 2 Thiocarboxy-[sulfur-carrier protein] <=> Molybdopterin + 2 Sulfur-carrier protein (R09395, EC 2.8.1.12). Catalysed by molybdopterin synthase catalytic subunit: moaE (RGQ13_15535).
4) Molybdopterin => Adenylated molybdopterin. ATP + Molybdopterin <=> Diphosphate + Adenylated molybdopterin (R09726, EC 2.7.7.75). Catalysed by molybdopterin adenylyltransferase: moaB (RGQ13_15520).
5) Adenylated molybdopterin => Molybdoenzyme molybdenum cofactor. Adenylated molybdopterin + Molybdate <=> Molybdoenzyme molybdenum cofactor + AMP + H2O (R09735, EC 2.10.1.1). Catalysed by molybdopterin molybdotransferase: RGQ13_15500.

PreQ1 biosynthesis, GTP => 7-Aminomethyl-7-deazaguanine (module M00988, partly present)
1) GTP => Formamidopyrimidine nucleoside triphosphate. Reaction R00428 (folE, folE2), as in step 1 of module M00126.
2) Formamidopyrimidine nucleoside triphosphate => 2,5-Diaminopyrimidine nucleoside triphosphate. Reaction R05046 (folE, folE2), as in step 2 of module M00126.
3) 2,5-Diaminopyrimidine nucleoside triphosphate => 2,5-Diamino-6-(5'-triphosphoryl-3',4'-trihydroxy-2'-oxopentyl)-amino-4-oxopyrimidine. Reaction R05048 (folE, folE2), as in step 3 of module M00126.
4) 2,5-Diamino-6-(5'-triphosphoryl-3',4'-trihydroxy-2'-oxopentyl)-amino-4-oxopyrimidine => 7,8-Dihydroneopterin 3'-triphosphate. Reaction R04639 (folE, folE2), as in step 4 of module M00126.
5) 7,8-Dihydroneopterin 3'-triphosphate => 6-Carboxy-5,6,7,8-tetrahydropterin. Reaction R09959.
6) 6-Carboxy-5,6,7,8-tetrahydropterin => 7-Carboxy-7-carbaguanine. 6-Carboxy-5,6,7,8-tetrahydropterin <=> 7-Carboxy-7-carbaguanine + Ammonia (R10002, EC 4.3.99.3). Catalysed by 7-carboxy-7-deazaguanine synthase: queE (RGQ13_10860).
7) 7-Carboxy-7-carbaguanine => 7-Cyano-7-carbaguanine. 2 ATP + Ammonia + 7-Carboxy-7-carbaguanine <=> 2 AMP + 2 Diphosphate + 7-Cyano-7-carbaguanine (R09978, EC 6.3.4.20). Catalysed by 7-cyano-7-deazaguanine synthase: queC (RGQ13_10865).
8) 7-Cyano-7-carbaguanine => 7-Aminomethyl-7-carbaguanine. 7-Aminomethyl-7-carbaguanine + 2 NADP+ <=> 7-Cyano-7-carbaguanine + 2 NADPH + 2 H+ (R07605, EC 1.7.1.13). Catalysed by 7-cyano-7-deazaguanine reductase: queF (RGQ13_06980).

Further reactions
* GTP => 2,5-Diamino-6-(5-phospho-D-ribosylamino)pyrimidin-4(3H)-one. GTP + 4 H2O <=> Formate + 2,5-Diamino-6-(5-phospho-D-ribosylamino)pyrimidin-4(3H)-one + 2 Orthophosphate (R00425, EC 3.5.4.25). Catalysed by GTP cyclohydrolase II: ribA (RGQ13_08060); 3,4-dihydroxy 2-butanone 4-phosphate synthase / GTP cyclohydrolase II: ribBA (RGQ13_14870).
* 7,8-Dihydroneopterin 3'-triphosphate <=> 7,8-Dihydromonapterin 3'-triphosphate (R11082, EC 5.1.99.7). Catalysed by D-erythro-7,8-dihydroneopterin triphosphate epimerase: folX (RGQ13_15725).
* 7,8-Dihydroneopterin => 7,8-Dihydroxanthopterin. 7,8-Dihydroneopterin + Oxygen <=> 7,8-Dihydroxanthopterin + Formate + Glycolaldehyde (R11037, EC 1.13.11.81). Catalysed by 7,8-dihydroneopterin aldolase/epimerase/oxygenase: folB.
* 7,8-Dihydroneopterin <=> 7,8-Dihydromonapterin (R11073, EC 5.1.99.8). Catalysed by 7,8-dihydroneopterin aldolase/epimerase/oxygenase: folB.
* 7,8-Dihydromonapterin => 5,6,7,8-Tetrahydromonapterin. 5,6,7,8-Tetrahydromonapterin + NADP+ <=> 7,8-Dihydromonapterin + NADPH + H+ (R11019, EC 1.5.1.50). Catalysed by dihydromonapterin reductase / dihydrofolate reductase: folM.
* Dihydrofolate <=> Folate. Dihydrofolate + NAD+ <=> Folate + NADH + H+ (R02235, EC 1.5.1.3). Catalysed by dihydrofolate reductase: folA.
* Folate => Tetrahydrofolate. Tetrahydrofolate + 2 NAD+ <=> Folate + 2 NADH + 2 H+ (R00937, EC 1.5.1.3). Catalysed by dihydrofolate reductase: folA.
* Tetrahydrofolate <=> THF-L-glutamate. ATP + Tetrahydrofolate + L-Glutamate <=> ADP + Orthophosphate + THF-L-glutamate (R00942, EC 6.3.2.17). Catalysed by dihydrofolate synthase / folylpolyglutamate synthase: folC.
* Folate => Tetrahydrofolate. Tetrahydrofolate + 2 NADP+ <=> Folate + 2 NADPH + 2 H+ (R00940, EC 1.5.1.3). Catalysed by dihydrofolate reductase: folA.
* Dihydrofolate <=> Folate. Dihydrofolate + NADP+ <=> Folate + NADPH + H+ (R02236, EC 1.5.1.3). Catalysed by dihydrofolate reductase: folA.
* Tetrahydrobiopterin => 4a-Hydroxytetrahydrobiopterin. L-Phenylalanine + Tetrahydrobiopterin + Oxygen <=> L-Tyrosine + 4a-Hydroxytetrahydrobiopterin (R07211, EC 1.14.16.1). Catalysed by phenylalanine-4-hydroxylase: phhA (RGQ13_13650).
* 4a-Hydroxytetrahydrobiopterin => Dihydrobiopterin. 4a-Hydroxytetrahydrobiopterin <=> Dihydrobiopterin + H2O (R04734, EC 4.2.1.96). Catalysed by 4a-hydroxytetrahydrobiopterin dehydratase: RGQ13_13645.
* 7,8-Dihydrobiopterin => Tetrahydrobiopterin. Tetrahydrobiopterin + NADP+ <=> 7,8-Dihydrobiopterin + NADPH + H+ (R11765, EC 1.5.1.3). Catalysed by dihydrofolate reductase: folA.
* Molybdoenzyme molybdenum cofactor => Guanylyl molybdenum cofactor. Molybdoenzyme molybdenum cofactor + GTP <=> Guanylyl molybdenum cofactor + Diphosphate (R11581, EC 2.7.7.77). Catalysed by molybdenum cofactor guanylyltransferase: RGQ13_15515.
* Molybdoenzyme molybdenum cofactor => Cytidylyl molybdenum cofactor. Molybdoenzyme molybdenum cofactor + CTP <=> Cytidylyl molybdenum cofactor + Diphosphate (R11582, EC 2.7.7.76). Catalysed by molybdenum cofactor cytidylyltransferase: RGQ13_07945.
* Chorismate => 4-Amino-4-deoxychorismate. Chorismate + L-Glutamine <=> 4-Amino-4-deoxychorismate + L-Glutamate (R01716, EC 2.6.1.85). Catalysed by para-aminobenzoate synthetase component II: RGQ13_17125; para-aminobenzoate synthetase component I: pabB (RGQ13_12670).
* 4-Amino-4-deoxychorismate => 4-Aminobenzoate. 4-Amino-4-deoxychorismate <=> 4-Aminobenzoate + Pyruvate (R05553, EC 4.1.3.38). Catalysed by 4-amino-4-deoxychorismate lyase: pabC (RGQ13_11955).
* THF-polyglutamate <=> THF-polyglutamate. ATP + THF-polyglutamate(n) + L-Glutamate <=> ADP + Orthophosphate + THF-polyglutamate(n+1) (R04241, EC 6.3.2.17). Catalysed by dihydrofolate synthase / folylpolyglutamate synthase: folC.

Modules complete in this genome
* Tetrahydrofolate biosynthesis, GTP => THF (M00126)
* Molybdenum cofactor biosynthesis, GTP => molybdenum cofactor (M00880)
